# Ribosome - Maniola jurtina (meadow brown)
KEGG pathway mju03010
Organism: Maniola jurtina (meadow brown) (Eukaryotes > Animals > Insects > Lepidoptera)
Derived from the reference map by orthology, which does not show that the pathway is active here.
Class: Genetic Information Processing > Translation

## Genes
  123868590: small subunit ribosomal RNA [K01979]
  123868591: small subunit ribosomal RNA [K01979]
  123868592: small subunit ribosomal RNA [K01979]
  123868594: small subunit ribosomal RNA [K01979]
  123868595: small subunit ribosomal RNA [K01979]
  123868596: small subunit ribosomal RNA [K01979]
  123868597: small subunit ribosomal RNA [K01979]
  123868598: small subunit ribosomal RNA [K01979]
  123868599: small subunit ribosomal RNA [K01979]
  123868600: small subunit ribosomal RNA [K01979]
  123868601: small subunit ribosomal RNA [K01979]
  123868602: small subunit ribosomal RNA [K01979]
  123868603: large subunit ribosomal RNA [K01982]
  123868605: large subunit ribosomal RNA [K01982]
  123868606: large subunit ribosomal RNA [K01982]
  123868608: large subunit ribosomal RNA [K01982]
  123868609: large subunit ribosomal RNA [K01982]
  123868610: large subunit ribosomal RNA [K01982]
  123865819: 5S ribosomal RNA [K01981]
  123865820: 5S ribosomal RNA [K01981]
  123865821: 5S ribosomal RNA [K01981]
  123865822: 5S ribosomal RNA [K01981]
  123865830: 5S ribosomal RNA [K01981]
  123865832: 5S ribosomal RNA [K01981]
  123865833: 5S ribosomal RNA [K01981]
  123865834: 5S ribosomal RNA [K01981]
  123867915: 5S ribosomal RNA [K01981]
  123869494: 5S ribosomal RNA [K01981]
  123869501: 5S ribosomal RNA [K01981]
  123870609: 5S ribosomal RNA [K01981]
  123870610: 5S ribosomal RNA [K01981]
  123872225: 5S ribosomal RNA [K01981]
  123872229: 5S ribosomal RNA [K01981]
  123872230: 5S ribosomal RNA [K01981]
  123872232: 5S ribosomal RNA [K01981]
  123872885: 5S ribosomal RNA [K01981]
  123874679: 5S ribosomal RNA [K01981]
  123874680: 5S ribosomal RNA [K01981]
  123874681: 5S ribosomal RNA [K01981]
  123874682: 5S ribosomal RNA [K01981]
  123874683: 5S ribosomal RNA [K01981]
  123874684: 5S ribosomal RNA [K01981]
  123874685: 5S ribosomal RNA [K01981]
  123874690: 5S ribosomal RNA [K01981]
  123874697: 5S ribosomal RNA [K01981]
  123874698: 5S ribosomal RNA [K01981]
  123874699: 5S ribosomal RNA [K01981]
  123877132: 5S ribosomal RNA [K01981]
  123877133: 5S ribosomal RNA [K01981]
  123877141: 5S ribosomal RNA [K01981]
  123877142: 5S ribosomal RNA [K01981]
  123877143: 5S ribosomal RNA [K01981]
  123877144: 5S ribosomal RNA [K01981]
  123868582: 5.8S ribosomal RNA [K01986]
  123868583: 5.8S ribosomal RNA [K01986]
  123868584: 5.8S ribosomal RNA [K01986]
  123868585: 5.8S ribosomal RNA [K01986]
  123868586: 5.8S ribosomal RNA [K01986]
  123868587: 5.8S ribosomal RNA [K01986]
  123868588: 5.8S ribosomal RNA [K01986]
  123868593: 5.8S ribosomal RNA [K01986]
  123868604: 5.8S ribosomal RNA [K01986]
  123868615: 5.8S ribosomal RNA [K01986]
  123868616: 5.8S ribosomal RNA [K01986]
  sta (123871927): 40S ribosomal protein SA [K02998]
  RpS2 (123866232): 40S ribosomal protein S2 [K02981]
  RpS3 (123876263): 40S ribosomal protein S3 [K02985]
  RpS3A (123871156): 40S ribosomal protein S3a [K02984]
  RpS4 (123867221): 40S ribosomal protein S4 [K02987]
  RpS6 (123874145): 40S ribosomal protein S6 [K02991]
  RpS7 (123865169): 40S ribosomal protein S7 [K02993]
  RpS8 (123864677): 40S ribosomal protein S8 [K02995]
  RpS9 (123875936): 40S ribosomal protein S9 [K02997]
  RpS10b (123866360): 40S ribosomal protein S10 [K02947]
  RpS11 (123865273): 40S ribosomal protein S11 isoform X1 [K02949]
  RpS12 (123865265): 40S ribosomal protein S12 [K02951]
  RpS13 (123870570): 40S ribosomal protein S13 [K02953]
  RpS14 (123867466): 40S ribosomal protein S14 [K02955]
  RpS15 (123874412): 40S ribosomal protein S15 [K02958]
  RpS15A (123880884): 40S ribosomal protein S15Aa [K02957]
  RpS16 (123876426): 40S ribosomal protein S16 [K02960]
  RpS17 (123874191): 40S ribosomal protein S17 [K02962]
  RpS18 (123868486): 40S ribosomal protein S18 [K02964]
  RpS20 (123865727): 40S ribosomal protein S20 [K02969]
  RpS21 (123879183): 40S ribosomal protein S21 [K02971]
  RpS23 (123864971): 40S ribosomal protein S23 [K02973]
  RpS24 (123871861): 40S ribosomal protein S24 [K02974]
  RpS25 (123875216): 40S ribosomal protein S25 [K02975]
  RpS26 (123873746): 40S ribosomal protein S26 [K02976]
  RpS27 (123876646): 40S ribosomal protein S27 [K02978]
  RpS27A (123870568): ubiquitin-40S ribosomal protein S27a [K02977]
  RpS28b (123868562): 40S ribosomal protein S28 [K02979]
  RpS29 (123875117): 40S ribosomal protein S29 [K02980]
  RpS30 (123870496): uncharacterized protein LOC123870496 [K02983]
  Rack1 (123873527): guanine nucleotide-binding protein subunit beta-like protein [K14753]
  mRpS2 (123872915): 28S ribosomal protein S2, mitochondrial [K02967]
  mRpS5 (123875222): 28S ribosomal protein S5, mitochondrial [K02988]
  mRpS6 (123866172): probable 28S ribosomal protein S6, mitochondrial [K02990]
  mRpS7 (123871733): 28S ribosomal protein S7, mitochondrial [K02992]
  mRpS9 (123875371): 28S ribosomal protein S9, mitochondrial [K02996]
  mRpS10 (123877909): 28S ribosomal protein S10, mitochondrial [K02946]
  mRpS11 (123876947): 28S ribosomal protein S11, mitochondrial [K02948]
  mRpS12 (123873136): 40S ribosomal protein S12, mitochondrial [K02950]
  mRpS14 (123864683): 28S ribosomal protein S14, mitochondrial [K02954]
  bonsai (123870895): 28S ribosomal protein S15, mitochondrial [K02956]
  mRpS16 (123865488): probable 28S ribosomal protein S16, mitochondrial [K02959]
  mRpS17 (123875975): 28S ribosomal protein S17, mitochondrial [K02961]
  mRpS18A (123872728): 39S ribosomal protein S18a, mitochondrial [K02963]
  mRpS18C (123877750): 28S ribosomal protein S18c, mitochondrial [K02963]
  mRpS21 (123869869): 28S ribosomal protein S21, mitochondrial [K02970]
  mRpS18B (123866950): 28S ribosomal protein S18b, mitochondrial [K16174]
  mRpS22 (123881101): 28S ribosomal protein S22, mitochondrial [K17401]
  mRpS23 (123871992): 28S ribosomal protein S23, mitochondrial isoform X1 [K17402]
  mRpS24 (123869215): 28S ribosomal protein S24, mitochondrial [K17403]
  mRpS25 (123877726): probable 28S ribosomal protein S25, mitochondrial [K17404]
  mRpS26 (123877039): probable 28S ribosomal protein S26, mitochondrial [K17405]
  123866305: uncharacterized protein LOC123866305 isoform X1 [K17406]
  mRpS28 (123873913): 28S ribosomal protein S28, mitochondrial [K17407]
  mRpS30 (123874162): 28S ribosomal protein S30, mitochondrial [K17409]
  mRpS31 (123870969): 28S ribosomal protein S31, mitochondrial [K17410]
  mRpS33 (123872103): 28S ribosomal protein S33, mitochondrial [K17411]
  mRpS34 (123867978): uncharacterized protein LOC123867978 [K17412]
  mRpS35 (123879584): 28S ribosomal protein S35, mitochondrial [K17413]
  123872783: uncharacterized protein LOC123872783 [K17414]
  123875410: uncharacterized protein LOC123875410 [K27290]
  123866540: protein PTCD3 homolog, mitochondrial [K17659]
  RpL3 (123868339): 60S ribosomal protein L3 [K02925]
  RpL4 (123879573): 60S ribosomal protein L4 [K02930]
  RpL5 (123864152): 60S ribosomal protein L5 [K02932]
  RpL6 (123871491): 60S ribosomal protein L6 isoform X1 [K02934]
  RpL7 (123865257): 60S ribosomal protein L7 [K02937]
  RpL7A (123864426): 60S ribosomal protein L7a [K02936]
  RpL8 (123864241): 60S ribosomal protein L8 [K02938]
  RpL9 (123869771): 60S ribosomal protein L9 [K02940]
  RpL10 (123881142): 60S ribosomal protein L10 [K02866]
  RpL10Ab (123864675): 60S ribosomal protein L10a [K02865]
  RpL11 (123873656): 60S ribosomal protein L11 [K02868]
  RpL12 (123875409): 60S ribosomal protein L12 [K02870]
  RpL13 (123871667): 60S ribosomal protein L13 [K02873]
  RpL13A (123873960): 60S ribosomal protein L13a [K02872]
  RpL14 (123868265): 60S ribosomal protein L14 [K02875]
  RpL15 (123869022): 60S ribosomal protein L15 [K02877]
  RpL17 (123874154): 60S ribosomal protein L17 [K02880]
  RpL18 (123868202): 60S ribosomal protein L18 [K02883]
  RpL18A (123870404): 60S ribosomal protein L18a [K02882]
  RpL19 (123871611): 60S ribosomal protein L19 [K02885]
  RpL21 (123865910): 60S ribosomal protein L21 [K02889]
  RpL22 (123872031): 60S ribosomal protein L22-like [K02891]
  RpL23 (123879048): 60S ribosomal protein L23 [K02894]
  RpL23A (123879825): 60S ribosomal protein L23a [K02893]
  RpL24 (123867496): 60S ribosomal protein L24 [K02896]
  RpL24-like (123874535): probable ribosome biogenesis protein RLP24 [K02896]
  RpL26 (123870104): 60S ribosomal protein L26 [K02898]
  RpL27 (123872433): 60S ribosomal protein L27 [K02901]
  RpL27A (123866186): 60S ribosomal protein L27a isoform X1 [K02900]
  RpL28 (123876143): 60S ribosomal protein L28 [K02903]
  RpL29 (123872015): 60S ribosomal protein L29-like [K02905]
  RpL30 (123864494): 60S ribosomal protein L30 [K02908]
  RpL31 (123866210): 60S ribosomal protein L31 [K02910]
  RpL32 (123878778): 60S ribosomal protein L32 [K02912]
  RpL34 (123873745): 60S ribosomal protein L34-like [K02915]
  RpL35A (123864904): 60S ribosomal protein L35a [K02917]
  RpL36 (123874392): 60S ribosomal protein L36 [K02920]
  RpL37-1 (123867255): 60S ribosomal protein L37 [K02922]
  RpL37A (123874005): 60S ribosomal protein L37a [K02921]
  RpL38 (123871968): 60S ribosomal protein L38 [K02923]
  RpL39 (123866173): 60S ribosomal protein L39 [K02924]
  RpL40 (123869588): ubiquitin-60S ribosomal protein L40 [K02927]
  RpL36A (123869907): 60S ribosomal protein L44 [K02929]
  RpLP0 (123864393): 60S acidic ribosomal protein P0 [K02941]
  RpLP1 (123864685): 60S acidic ribosomal protein P1 [K02942]
  RpLP2 (123870850): 60S acidic ribosomal protein P2 [K02943]
  mRpL1 (123869050): 50S ribosomal protein L1-like [K02863]
  123869065: 50S ribosomal protein L1-like [K02863]
  mRpL2 (123874409): 39S ribosomal protein L2, mitochondrial [K02886]
  mRpL3 (123881298): 39S ribosomal protein L3, mitochondrial [K02906]
  mRpL4 (123869913): 39S ribosomal protein L4, mitochondrial [K02926]
  mRpL9 (123874897): 39S ribosomal protein L9, mitochondrial [K02939]
  mRpL10 (123869493): 39S ribosomal protein L10, mitochondrial [K02864]
  mRpL11 (123874791): 39S ribosomal protein L11, mitochondrial [K02867]
  mRpL12 (123871856): 39S ribosomal protein L12, mitochondrial [K02935]
  mRpL13 (123875974): 39S ribosomal protein L13, mitochondrial [K02871]
  mRpL14 (123873320): 39S ribosomal protein L14, mitochondrial [K02874]
  mRpL15 (123868762): 39S ribosomal protein L15, mitochondrial [K02876]
  mRpL16 (123880623): 39S ribosomal protein L16, mitochondrial [K02878]
  mRpL17 (123873418): 39S ribosomal protein L17, mitochondrial [K02879]
  mRpL18 (123871079): 39S ribosomal protein L18, mitochondrial [K02881]
  mRpL19 (123876802): 39S ribosomal protein L19, mitochondrial [K02884]
  mRpL20 (123867253): 39S ribosomal protein L20, mitochondrial [K02887]
  mRpL21 (123881072): 39S ribosomal protein L21, mitochondrial [K02888]
  mRpL22 (123866312): 39S ribosomal protein L22, mitochondrial [K02890]
  mRpL23 (123874190): probable 39S ribosomal protein L23, mitochondrial [K02892]
  mRpL24 (123865759): probable 39S ribosomal protein L24, mitochondrial [K02895]
  mRpL27 (123866448): 39S ribosomal protein L27, mitochondrial [K02899]
  mRpL28 (123866355): 39S ribosomal protein L28, mitochondrial [K02902]
  mRpL30 (123864172): 39S ribosomal protein L30, mitochondrial [K02907]
  mRpL32 (123867624): 39S ribosomal protein L32, mitochondrial [K02911]
  mRpL33 (123873382): 39S ribosomal protein L33, mitochondrial [K02913]
  mRpL34 (123874193): 39S ribosomal protein L34, mitochondrial [K02914]
  mRpL35 (123877626): 39S ribosomal protein L35, mitochondrial [K02916]
  mRpL37 (123874765): 39S ribosomal protein L37, mitochondrial [K17418]
  mRpL38 (123869938): 39S ribosomal protein L38, mitochondrial isoform X1 [K17419]
  mRpL39 (123865088): 39S ribosomal protein L39, mitochondrial [K17420]
  mRpL40 (123874773): 39S ribosomal protein L40, mitochondrial [K17421]
  mRpL41 (123873803): 39S ribosomal protein L41, mitochondrial [K17422]
  mRpL43 (123878382): 39S ribosomal protein L43, mitochondrial [K17424]
  mRpL45 (123877036): probable 39S ribosomal protein L45, mitochondrial [K17426]
  mRpL46 (123869770): 39S ribosomal protein L46, mitochondrial [K17427]
  mRpL47 (123867205): 39S ribosomal protein L47, mitochondrial [K17428]
  mRpL48 (123869826): uncharacterized protein LOC123869826 [K17429]
  mRpL49 (123873375): probable 39S ribosomal protein L49, mitochondrial [K17430]
  mRpL50 (123881254): 39S ribosomal protein L50, mitochondrial [K17431]
  mRpL51 (123864605): 39S ribosomal protein L51, mitochondrial [K17432]
  mRpL52 (123868348): 39S ribosomal protein L52, mitochondrial [K17433]
  mRpL53 (123876162): 39S ribosomal protein L53, mitochondrial [K17434]
  mRpL54 (123865114): 39S ribosomal protein L54, mitochondrial [K17435]
  mRpL55 (123867135): 39S ribosomal protein L55, mitochondrial [K17436]
  123871564: peptidyl-tRNA hydrolase ICT1, mitochondrial [K15033; EC 3.1.1.29]
  123865906: growth arrest and DNA damage-inducible proteins-interacting protein 1-like [K29077]
  123865907: growth arrest and DNA damage-inducible proteins-interacting protein 1-like [K29077]
  123875877: OV-16 antigen-like [K17439]
